A KEGG organism pathway
Organism: Lelliottia jeotgali (Prokaryotes > Bacteria > Enterobacteria > Lelliottia)
Genes are placed on KEGG's reference pathway by orthology. The organism may not use every step.

Reaction sequence 1
1. Acetyl-CoA + Oxaloacetate <=> Citrate. Citrate + CoA <=> Acetyl-CoA + H2O + Oxaloacetate (R00351, EC 2.3.3.1). Catalysed by citrate synthase: LJPFL01_1277.
2. Citrate <=> Isocitrate. Citrate <=> cis-Aconitate + H2O (R01325, EC 4.2.1.3). Catalysed by aconitate hydratase: LJPFL01_2305; aconitate hydratase 2 / 2-methylisocitrate dehydratase: LJPFL01_0755. Then: Isocitrate <=> cis-Aconitate + H2O (R01900, EC 4.2.1.3). Catalysed by aconitate hydratase: LJPFL01_2305; aconitate hydratase 2 / 2-methylisocitrate dehydratase: LJPFL01_0755. Alternatively: Citrate <=> Isocitrate (R01324, EC 4.2.1.3). Catalysed by aconitate hydratase: LJPFL01_2305; aconitate hydratase 2 / 2-methylisocitrate dehydratase: LJPFL01_0755.
3. Isocitrate => 2-Oxoglutarate. Isocitrate + NADP+ <=> Oxalosuccinate + NADPH + H+ (R01899, EC 1.1.1.42). Catalysed by isocitrate dehydrogenase: LJPFL01_1673. Then: Oxalosuccinate <=> 2-Oxoglutarate + CO2 (R00268, EC 1.1.1.42). Catalysed by isocitrate dehydrogenase: LJPFL01_1673. Alternatively: Isocitrate + NADP+ <=> 2-Oxoglutarate + CO2 + NADPH + H+ (R00267, EC 1.1.1.42). Catalysed by isocitrate dehydrogenase: LJPFL01_1673.
4. 2-Oxoglutarate + Enzyme N6-(lipoyl)lysine => [Dihydrolipoyllysine-residue succinyltransferase] S-succinyldihydrolipoyllysine. 2-Oxoglutarate + Thiamin diphosphate <=> 3-Carboxy-1-hydroxypropyl-ThPP + CO2 (R00621, EC 1.2.4.2). Catalysed by 2-oxoglutarate dehydrogenase E1 component: LJPFL01_1282. Then: 3-Carboxy-1-hydroxypropyl-ThPP + Enzyme N6-(lipoyl)lysine <=> [Dihydrolipoyllysine-residue succinyltransferase] S-succinyldihydrolipoyllysine + Thiamin diphosphate (R03316, EC 1.2.4.2). Catalysed by 2-oxoglutarate dehydrogenase E1 component: LJPFL01_1282. Alternatively: 2-Oxoglutarate + Enzyme N6-(lipoyl)lysine <=> [Dihydrolipoyllysine-residue succinyltransferase] S-succinyldihydrolipoyllysine + CO2 (R01700, EC 1.2.4.2). Catalysed by 2-oxoglutarate dehydrogenase E1 component: LJPFL01_1282.
5. [Dihydrolipoyllysine-residue succinyltransferase] S-succinyldihydrolipoyllysine <=> Succinyl-CoA + Enzyme N6-(dihydrolipoyl)lysine. Succinyl-CoA + Enzyme N6-(dihydrolipoyl)lysine <=> CoA + [Dihydrolipoyllysine-residue succinyltransferase] S-succinyldihydrolipoyllysine (R02570, EC 2.3.1.61). Catalysed by 2-oxoglutarate dehydrogenase E2 component (dihydrolipoamide succinyltransferase): LJPFL01_1283.
6. Enzyme N6-(dihydrolipoyl)lysine <=> Enzyme N6-(lipoyl)lysine. Enzyme N6-(dihydrolipoyl)lysine + NAD+ <=> Enzyme N6-(lipoyl)lysine + NADH + H+ (R07618, EC 1.8.1.4). Catalysed by dihydrolipoyl dehydrogenase: LJPFL01_0752.
7. Succinyl-CoA <=> Succinate. ATP + Succinate + CoA <=> ADP + Orthophosphate + Succinyl-CoA (R00405, EC 6.2.1.5). Catalysed by succinyl-CoA synthetase alpha subunit: LJPFL01_1285; succinyl-CoA synthetase beta subunit: LJPFL01_1284.
8. Succinate <=> Fumarate. Quinone + Succinate <=> Hydroquinone + Fumarate (R02164, EC 1.3.5.1). Catalysed by succinate dehydrogenase flavoprotein subunit: LJPFL01_1280; succinate dehydrogenase iron-sulfur subunit: LJPFL01_1281; succinate dehydrogenase cytochrome b subunit: LJPFL01_1278; succinate dehydrogenase membrane anchor subunit: LJPFL01_1279; succinate dehydrogenase flavoprotein subunit: LJPFL01_0392; succinate dehydrogenase iron-sulfur subunit: LJPFL01_0391; succinate dehydrogenase subunit C: LJPFL01_0390.
9. Fumarate <=> (S)-Malate. (S)-Malate <=> Fumarate + H2O (R01082, EC 4.2.1.2). Catalysed by fumarate hydratase, class I: LJPFL01_1893, LJPFL01_2609; fumarate hydratase, class II: LJPFL01_1894.
10. (S)-Malate => Oxaloacetate. (S)-Malate + NAD+ <=> Oxaloacetate + NADH + H+ (R00342, EC 1.1.1.37). Catalysed by malate dehydrogenase: LJPFL01_3775. Alternatively: (S)-Malate + Quinone <=> Oxaloacetate + Hydroquinone (R00361, EC 1.1.5.4). Catalysed by malate dehydrogenase (quinone): LJPFL01_2859.

The pathway described above: Citrate cycle (TCA cycle) - Lelliottia jeotgali
KEGG pathway lef00020
Class: Metabolism > Carbohydrate metabolism

Modules complete in this genome
* Citrate cycle, first carbon oxidation, oxaloacetate => 2-oxoglutarate (M00010)
* Citrate cycle, second carbon oxidation, 2-oxoglutarate => oxaloacetate (M00011)
* Gluconeogenesis, oxaloacetate => fructose-6P (M00003)
* Citrate cycle (TCA cycle, Krebs cycle) (M00009)
* Pyruvate oxidation, pyruvate => acetyl-CoA (M00307)
